Organism: Zemynaea arenosa. Proteins placed by automatic annotation (unreviewed entries).

Sub-pathway: CMP-3-deoxy-D-manno-octulosonate from 3-deoxy-D-manno-octulosonate and CTP
Step 1 of 1: 3-deoxy-manno-octulosonate cytidylyltransferase (EC 2.7.7.38). Genes: kdsB (E4L96_15710, A0A4Y9SB11)
  3-deoxy-alpha-D-manno-oct-2-ulosonate + CTP = CMP-3-deoxy-beta-D-manno-octulosonate + diphosphate [RHEA:23448]

Pathway: CMP-3-deoxy-D-manno-octulosonate biosynthesis (nucleotide-sugar biosynthesis) in Zemynaea arenosa.
